# Chromatin organisation > post-translational histone modification > histone acetylation > NuA4 histone acetyltransferase complex > TINTIN module > component EAF7

Organism: Glycine max
Source: MapMan bin assignment (PLAZA 5.0)

Genes assigned to this bin (2):
- LOC100306238 (uncharacterized LOC100306238)
- LOC100798948 (uncharacterized LOC100798948)

Identifier: 12.3.1.1.3.1
Parent bin: Chromatin organisation > post-translational histone modification > histone acetylation > NuA4 histone acetyltransferase complex > TINTIN module
